9597 (GEMsforTrophicLevels): Vitamin E metabolism
Organism: Pan paniscus
51 reactions and 44 genes.

reaction | equation | compartment | EC | gene rule | PMID
HMR_6423 | alpha-tocotrienol + monodehydroascorbate <-> alpha-tocotrienoxyl radical + ascorbate | cytosol | - | - | 11160563
HMR_6426 | alpha-tocotrienol + H+ + NADPH + O2 -> 13-hydroxy-alpha-tocotrienol + H2O + NADP+ | cytosol | 1.14.13.30 | CYP4F11 or CYP4F2 or CYP4F8 or CYP4F3 or CYP4F22 | 11997390, 10191290, 12368403
HMR_6428 | 13-hydroxy-alpha-tocotrienol + H+ + 2 NADPH + 2 O2 -> 13-carboxy-alpha-tocotrienol + 3 H2O + 2 NADP+ | cytosol | 1.14.13.30 | CYP4F11 or CYP4F2 or CYP4F8 or CYP4F3 or CYP4F22 | 10191290, 11997390, 12368403
HMR_6427 | alpha-tocotrienol + H+ + NADPH + O2 -> 13-hydroxy-alpha-tocotrienol + H2O + NADP+ | endoplasmic reticulum | 1.14.13.30 | CYP4F11 or CYP4F2 or CYP4F8 or CYP4F3 or CYP4F22 | 11997390, 10191290, 12368403
HMR_6429 | 13-hydroxy-alpha-tocotrienol + H+ + 2 NADPH + 2 O2 -> 13-carboxy-alpha-tocotrienol + 3 H2O + 2 NADP+ | endoplasmic reticulum | 1.14.13.30 | CYP4F11 or CYP4F2 or CYP4F8 or CYP4F3 or CYP4F22 | 10191290, 11997390, 12368403
HMR_6432 | 13-carboxy-alpha-tocotrienol + ATP + CoA + 2 H2O + NAD+ -> 11-carboxy-alpha-tocotrienol + AMP + 2 H+ + NADH + PPi + propanoyl-CoA | mitochondria | 1.1.1.35, 1.3.3.6, 2.3.1.154, 2.3.1.16, 3.1.2.2, 4.2.1.17, 5.1.99.4, 6.2.1.- | ACOT7 or ACOT2 or ACOX3 or SLC27A3 or AASDH or HSD17B10 or ACSF3 or HADH or ACOT8 or ECHS1 or ACOX1 or BAAT or ACOT4 or ACAA2 or HADHB or SLC27A4 or ACSF2 or HSD17B4 or SLC27A1 or SLC27A2 or ENSPPAG00000043217 or ACAA1 or HADHA | -
HMR_6433 | 11-carboxy-alpha-tocotrienol + ATP + CoA + 2 H2O + NAD+ + O2 -> 9-carboxy-alpha-tocotrienol + acetyl-CoA + AMP + 2 H+ + H2O2 + NADH + PPi | mitochondria | 1.1.1.35, 1.3.1.34, 1.3.3.6, 2.3.1.16, 3.1.2.2, 3.1.2.27, 4.2.1.17, 5.1.99.4, 5.3.3.8, 6.2.1.- | ACOT7 or ACOT2 or ACOX3 or SLC27A3 or AASDH or HSD17B10 or ACSF3 or HADH or ACOT8 or ECHS1 or DECR2 or ACOX1 or DECR1 or BAAT or ACOT4 or ECI1 or ACAA2 or ECI2 or HADHB or SLC27A4 or ACSF2 or HSD17B4 or SLC27A1 or SLC27A2 or ENSPPAG00000043217 or ACAA1 or HADHA | -
HMR_6434 | 9-carboxy-alpha-tocotrienol + ATP + CoA + 2 H2O + NAD+ -> 7-carboxy-alpha-tocotrienol + AMP + 2 H+ + NADH + PPi + propanoyl-CoA | mitochondria | - | - | -
HMR_6435 | 7-carboxy-alpha-tocotrienol + ATP + CoA + 2 H2O + O2 -> 5-carboxy-alpha-chromanol + acetyl-CoA + AMP + H+ + H2O2 + PPi | mitochondria | 1.1.1.35, 1.3.1.34, 1.3.3.6, 2.3.1.16, 3.1.2.2, 3.1.2.27, 4.2.1.17, 5.1.99.4, 5.3.3.8, 6.2.1.- | ACOT7 or ACOT2 or ACOX3 or SLC27A3 or AASDH or HSD17B10 or ACSF3 or HADH or ACOT8 or ECHS1 or DECR2 or ACOX1 or DECR1 or BAAT or ACOT4 or ECI1 or ACAA2 or ECI2 or HADHB or SLC27A4 or ACSF2 or HSD17B4 or SLC27A1 or SLC27A2 or ENSPPAG00000043217 or ACAA1 or HADHA | -
HMR_6436 | 5-carboxy-alpha-chromanol + ATP + CoA + 2 H2O + NAD+ + O2 -> 3-carboxy-alpha-chromanol + AMP + 2 H+ + H2O2 + NADH + PPi + propanoyl-CoA | mitochondria | 1.1.1.35, 1.3.3.6, 2.3.1.154, 2.3.1.16, 3.1.2.2, 4.2.1.17, 5.1.99.4, 6.2.1.- | ACOT7 or ACOT2 or ACOX3 or SLC27A3 or AASDH or HSD17B10 or ACSF3 or HADH or ACOT8 or ECHS1 or ACOX1 or BAAT or ACOT4 or ACAA2 or HADHB or SLC27A4 or ACSF2 or HSD17B4 or SLC27A1 or SLC27A2 or ENSPPAG00000043217 or ACAA1 or HADHA | -
HMR_6441 | gamma-tocotrienol + H+ + NADPH + O2 -> 13-hydroxy-gamma-tocotrienol + H2O + NADP+ | cytosol | 1.14.13.30 | CYP4F11 or CYP4F2 or CYP4F8 or CYP4F3 or CYP4F22 | 11997390, 10191290, 12368403
HMR_6443 | 13-hydroxy-gamma-tocotrienol + H+ + 2 NADPH + 2 O2 -> 13-carboxy-gamma-tocotrienol + 3 H2O + 2 NADP+ | cytosol | 1.14.13.30 | CYP4F11 or CYP4F2 or CYP4F8 or CYP4F3 or CYP4F22 | 11997390, 10191290, 12368403
HMR_6442 | gamma-tocotrienol + H+ + NADPH + O2 -> 13-hydroxy-gamma-tocotrienol + H2O + NADP+ | endoplasmic reticulum | 1.14.13.30 | CYP4F11 or CYP4F2 or CYP4F8 or CYP4F3 or CYP4F22 | 11997390, 10191290, 12368403
HMR_6444 | 13-hydroxy-gamma-tocotrienol + H+ + 2 NADPH + 2 O2 -> 13-carboxy-gamma-tocotrienol + 3 H2O + 2 NADP+ | endoplasmic reticulum | 1.14.13.30 | CYP4F11 or CYP4F2 or CYP4F8 or CYP4F3 or CYP4F22 | 11997390, 10191290, 12368403
HMR_6447 | 13-carboxy-gamma-tocotrienol + ATP + CoA + 2 H2O + NAD+ -> 11-carboxy-gamma-tocotrienol + AMP + 2 H+ + NADH + PPi + propanoyl-CoA | mitochondria | - | - | -
HMR_6448 | 11-carboxy-gamma-tocotrienol + ATP + CoA + 2 H2O + NAD+ + O2 -> 9-carboxy-gamma-tocotrienol + acetyl-CoA + AMP + 2 H+ + H2O2 + NADH + PPi | mitochondria | 1.1.1.35, 1.3.1.34, 1.3.3.6, 2.3.1.16, 3.1.2.2, 3.1.2.27, 4.2.1.17, 5.1.99.4, 5.3.3.8, 6.2.1.- | ACOT7 or ACOT2 or ACOX3 or SLC27A3 or AASDH or HSD17B10 or ACSF3 or HADH or ACOT8 or ECHS1 or DECR2 or ACOX1 or DECR1 or BAAT or ACOT4 or ECI1 or ACAA2 or ECI2 or HADHB or SLC27A4 or ACSF2 or HSD17B4 or SLC27A1 or SLC27A2 or ENSPPAG00000043217 or ACAA1 or HADHA | -
HMR_6450 | 9-carboxy-gamma-tocotrienol + ATP + CoA + 2 H2O + NAD+ -> 7-carboxy-gamma-tocotrienol + AMP + 2 H+ + NADH + PPi + propanoyl-CoA | mitochondria | 1.1.1.35, 1.3.3.6, 2.3.1.154, 2.3.1.16, 3.1.2.2, 4.2.1.17, 5.1.99.4, 6.2.1.- | ACOT7 or ACOT2 or ACOX3 or SLC27A3 or AASDH or HSD17B10 or ACSF3 or HADH or ACOT8 or ECHS1 or ACOX1 or BAAT or ACOT4 or ACAA2 or HADHB or SLC27A4 or ACSF2 or HSD17B4 or SLC27A1 or SLC27A2 or ENSPPAG00000043217 or ACAA1 or HADHA | -
HMR_6451 | 7-carboxy-gamma-tocotrienol + ATP + CoA + 2 H2O + O2 -> 5-carboxy-gamma-chromanol + acetyl-CoA + AMP + H+ + H2O2 + PPi | mitochondria | 1.1.1.35, 1.3.1.34, 1.3.3.6, 2.3.1.16, 3.1.2.2, 3.1.2.27, 4.2.1.17, 5.1.99.4, 5.3.3.8, 6.2.1.- | ACOT7 or ACOT2 or ACOX3 or SLC27A3 or AASDH or HSD17B10 or ACSF3 or HADH or ACOT8 or ECHS1 or DECR2 or ACOX1 or DECR1 or BAAT or ACOT4 or ECI1 or ACAA2 or ECI2 or HADHB or SLC27A4 or ACSF2 or HSD17B4 or SLC27A1 or SLC27A2 or ENSPPAG00000043217 or ACAA1 or HADHA | -
HMR_6453 | 5-carboxy-gamma-chromanol + ATP + CoA + 2 H2O + NAD+ + O2 -> AMP + gamma-carboxyethyl-hydroxychroman + 2 H+ + H2O2 + NADH + PPi + propanoyl-CoA | mitochondria | 1.1.1.35, 1.3.3.6, 2.3.1.154, 2.3.1.16, 3.1.2.2, 4.2.1.17, 5.1.99.4, 6.2.1.- | ACOT7 or ACOT2 or ACOX3 or SLC27A3 or AASDH or HSD17B10 or ACSF3 or HADH or ACOT8 or ECHS1 or ACOX1 or BAAT or ACOT4 or ACAA2 or HADHB or SLC27A4 or ACSF2 or HSD17B4 or SLC27A1 or SLC27A2 or ENSPPAG00000043217 or ACAA1 or HADHA | -
HMR_6459 | 5-nitro-gamma-tocopherol <-> gamma-tocopheroxyl-radical + nitrite | cytosol | - | - | 11890747, 9789014
HMR_6456: HMR 6456 | gamma-tocopheroxyl-radical + H+ <-> gamma-tocopherol | cytosol | - | - | 9789014
HMR_6460 | 5-nitro-gamma-tocopherol + H2O <-> gamma-tocopherol + H+ + peroxynitrite | cytosol | - | - | 11890747
HMR_6464 | gamma-tocopherol + H+ + NADPH + O2 -> 13-hydroxy-gamma-tocopherol + H2O + NADP+ | cytosol | 1.14.13.30 | CYP4F11 or CYP4F2 or CYP4F8 or CYP4F3 or CYP4F22 | 11997390
HMR_6466 | 13-hydroxy-gamma-tocopherol + H+ + 2 NADPH + 2 O2 -> 13-carboxy-gamma-tocopherol + 3 H2O + 2 NADP+ | cytosol | 1.14.13.30 | CYP4F11 or CYP4F2 or CYP4F8 or CYP4F3 or CYP4F22 | 11997390
HMR_6457 | 8alpha-hydroxy-gamma-tocopherone <-> gamma-tocopheroxyl-radical + hydroxide | cytosol | - | - | 10385606, 9789014, 11722951
RE3636C: RE3636 | gamma-tocopheroxyl-radical + H2O <-> 8alpha-hydroxy-gamma-tocopherone + H+ | cytosol | 1.3.3.6 | - | 10385606, 11722951, 9789014
HMR_6458 | 8alpha-hydroxy-gamma-tocopherone <-> gamma-tocopheryl-quinone | cytosol | - | - | 9789014, 11722951
HMR_6461 | nitrosoperoxycarbonate -> CO2 + peroxynitrite | cytosol | - | - | 9425126
HMR_6465 | gamma-tocopherol + H+ + NADPH + O2 -> 13-hydroxy-gamma-tocopherol + H2O + NADP+ | endoplasmic reticulum | 1.14.13.30 | CYP4F11 or CYP4F2 or CYP4F8 or CYP4F3 or CYP4F22 | 11997390
HMR_6467 | 13-hydroxy-gamma-tocopherol + H+ + 2 NADPH + 2 O2 -> 13-carboxy-gamma-tocopherol + 3 H2O + 2 NADP+ | endoplasmic reticulum | 1.14.13.30 | CYP4F11 or CYP4F2 or CYP4F8 or CYP4F3 or CYP4F22 | 11997390
HMR_6470 | 13-carboxy-gamma-tocopherol + ATP + CoA + 2 H2O + NAD+ + O2 -> 11-carboxy-gamma-chromanol + AMP + 2 H+ + H2O2 + NADH + PPi + propanoyl-CoA | mitochondria | - | - | -
HMR_6471 | 11-carboxy-gamma-chromanol + ATP + CoA + 2 H2O + NAD+ + O2 -> 9-carboxy-gamma-chromanol + acetyl-CoA + AMP + 2 H+ + H2O2 + NADH + PPi | mitochondria | 1.1.1.35, 1.3.3.6, 2.3.1.154, 2.3.1.16, 3.1.2.2, 4.2.1.17, 5.1.99.4, 6.2.1.- | ACOT7 or ACOT2 or ACOX3 or SLC27A3 or AASDH or HSD17B10 or ACSF3 or HADH or ACOT8 or ECHS1 or ACOX1 or BAAT or ACOT4 or ACAA2 or HADHB or SLC27A4 or ACSF2 or HSD17B4 or SLC27A1 or SLC27A2 or ENSPPAG00000043217 or ACAA1 or HADHA | -
HMR_6472 | 9-carboxy-gamma-chromanol + ATP + CoA + 2 H2O + NAD+ + O2 -> 7-carboxy-gamma-chromanol + AMP + 2 H+ + H2O2 + NADH + PPi + propanoyl-CoA | mitochondria | 1.1.1.35, 1.3.3.6, 2.3.1.154, 2.3.1.16, 3.1.2.2, 4.2.1.17, 5.1.99.4, 6.2.1.- | ACOT7 or ACOT2 or ACOX3 or SLC27A3 or AASDH or HSD17B10 or ACSF3 or HADH or ACOT8 or ECHS1 or ACOX1 or BAAT or ACOT4 or ACAA2 or HADHB or SLC27A4 or ACSF2 or HSD17B4 or SLC27A1 or SLC27A2 or ENSPPAG00000043217 or ACAA1 or HADHA | -
HMR_6473 | 7-carboxy-gamma-chromanol + ATP + CoA + 2 H2O + NAD+ + O2 -> 5-carboxy-gamma-chromanol + acetyl-CoA + AMP + 2 H+ + H2O2 + NADH + PPi | mitochondria | 1.1.1.35, 1.3.3.6, 2.3.1.154, 2.3.1.16, 3.1.2.2, 4.2.1.17, 5.1.99.4, 6.2.1.- | ACOT7 or ACOT2 or ACOX3 or SLC27A3 or AASDH or HSD17B10 or ACSF3 or HADH or ACOT8 or ECHS1 or ACOX1 or BAAT or ACOT4 or ACAA2 or HADHB or SLC27A4 or ACSF2 or HSD17B4 or SLC27A1 or SLC27A2 or ENSPPAG00000043217 or ACAA1 or HADHA | -
HMR_6476 | alpha-tocopherol + H+ + NADPH + O2 -> 13-hydroxy-alpha-tocopherol + H2O + NADP+ | cytosol | 1.14.13.30 | CYP4F11 or CYP4F2 or CYP4F8 or CYP4F3 or CYP4F22 | 11997390
HMR_6478 | 13-hydroxy-alpha-tocopherol + H+ + 2 NADPH + 2 O2 -> 13-carboxy-alpha-tocopherol + 3 H2O + 2 NADP+ | cytosol | 1.14.13.30 | CYP4F11 or CYP4F2 or CYP4F8 or CYP4F3 or CYP4F22 | 11997390
HMR_6500: HMR 6500 | alpha-tocopheryl hydroquinone [cytosol] + ubiquinone [mitochondria] <-> alpha-tocopheryl quinone [cytosol] + ubiquinol [mitochondria] | several | - | - | 9223282
HMR_6501 | 8alpha-hydroxytocopherone <-> alpha-tocopheryl quinone | cytosol | - | - | 10385606
RE2327C: RE2327 | alpha-tocopheryl hydroquinone + ubiquinone <-> alpha-tocopheryl quinone + ubiquinol | cytosol | 1.14.99.10 | - | 9223282
HMR_6477 | alpha-tocopherol + H+ + NADPH + O2 -> 13-hydroxy-alpha-tocopherol + H2O + NADP+ | endoplasmic reticulum | 1.14.13.30 | CYP4F11 or CYP4F2 or CYP4F8 or CYP4F3 or CYP4F22 | 11997390
HMR_6479 | 13-hydroxy-alpha-tocopherol + H+ + 2 NADPH + 2 O2 -> 13-carboxy-alpha-tocopherol + 3 H2O + 2 NADP+ | endoplasmic reticulum | 1.14.13.30 | CYP4F11 or CYP4F2 or CYP4F8 or CYP4F3 or CYP4F22 | 11997390
HMR_6482 | 13-carboxy-alpha-tocopherol + ATP + CoA + 2 H2O + NAD+ + O2 -> 11-carboxy-alpha-chromanol + AMP + 2 H+ + H2O2 + NADH + PPi + propanoyl-CoA | mitochondria | - | - | -
HMR_6484 | 11-carboxy-alpha-chromanol + ATP + CoA + 2 H2O + NAD+ + O2 -> 9-carboxy-alpha-chromanol + acetyl-CoA + AMP + 2 H+ + H2O2 + NADH + PPi | mitochondria | 1.1.1.35, 1.3.3.6, 2.3.1.154, 2.3.1.16, 3.1.2.2, 4.2.1.17, 5.1.99.4, 6.2.1.- | ACOT7 or ACOT2 or ACOX3 or SLC27A3 or AASDH or HSD17B10 or ACSF3 or HADH or ACOT8 or ECHS1 or ACOX1 or BAAT or ACOT4 or ACAA2 or HADHB or SLC27A4 or ACSF2 or HSD17B4 or SLC27A1 or SLC27A2 or ENSPPAG00000043217 or ACAA1 or HADHA | -
HMR_6486 | 9-carboxy-alpha-chromanol + ATP + CoA + 2 H2O + NAD+ + O2 -> 7-carboxy-alpha-chromanol + AMP + 2 H+ + H2O2 + NADH + PPi + propanoyl-CoA | mitochondria | 1.1.1.35, 1.3.3.6, 2.3.1.154, 2.3.1.16, 3.1.2.2, 4.2.1.17, 5.1.99.4, 6.2.1.- | ACOT7 or ACOT2 or ACOX3 or SLC27A3 or AASDH or HSD17B10 or ACSF3 or HADH or ACOT8 or ECHS1 or ACOX1 or BAAT or ACOT4 or ACAA2 or HADHB or SLC27A4 or ACSF2 or HSD17B4 or SLC27A1 or SLC27A2 or ENSPPAG00000043217 or ACAA1 or HADHA | -
HMR_6488 | 7-carboxy-alpha-chromanol + ATP + CoA + 2 H2O + NAD+ + O2 -> 5-carboxy-alpha-chromanol + acetyl-CoA + AMP + 2 H+ + H2O2 + NADH + PPi | mitochondria | - | - | -
RE2375C: RE2375 | H2O + 7,8-Epoxy-8Alpha-Hydroperoxytocopherone <-> H2O2 + 5,6-Epoxy-Alpha-Tocopheryl Quinone | cytosol | 1.14.14.1 | - | 10385606
RE2377C: RE2377 | H2O + 4Alpha,5-Epoxy-8Alpha-Hydroperoxytocopherone <-> H2O2 + 2,3-Epoxy-Alpha-Tocopheryl Quinone | cytosol | - | - | 10385606
HMR_6490 | gamma-carboxyethyl-hydroxychroman + UDP-glucuronate -> gamma-CEHC-glucuronide + UDP | cytosol | 2.4.1.17 | UGT2B4 or UGT3A2 or ENSPPAG00000031828 or LOC100978938 or LOC100977043 or ENSPPAG00000037683 or LOC100973813 or UGT3A1 or LOC100984166 or LOC100975751 | 10191290
HMR_6492 | gamma-CEHC-glucuronide + H2O <-> gamma-carboxyethyl-hydroxychroman + glucuronate + H+ | cytosol | 3.2.1.31 | GUSB or KL | 10191290
HMR_6495 | 3-carboxy-alpha-chromanol + UDP-glucuronate -> alpha-CEHC-glucuronide + UDP | cytosol | 2.4.1.17 | UGT2B4 or UGT3A2 or ENSPPAG00000031828 or LOC100978938 or LOC100977043 or ENSPPAG00000037683 or LOC100973813 or UGT3A1 or LOC100984166 or LOC100975751 | 10191290
HMR_6496 | alpha-CEHC-glucuronide + H2O -> 3-carboxy-alpha-chromanol + glucuronate + H+ | cytosol | 3.2.1.31 | GUSB or KL | 10191290, 11818531, 11087858, 10690708

Genes: CYP4F11, CYP4F2, CYP4F8, CYP4F3, CYP4F22, ACOT7, ACOT2, ACOX3, SLC27A3, AASDH, HSD17B10, ACSF3, HADH, ACOT8, ECHS1, ACOX1, BAAT, ACOT4, ACAA2, HADHB, SLC27A4, ACSF2, HSD17B4, SLC27A1, SLC27A2, ENSPPAG00000043217, ACAA1, HADHA, DECR2, DECR1, ECI1, ECI2, UGT2B4, UGT3A2, ENSPPAG00000031828, LOC100978938, LOC100977043, ENSPPAG00000037683, LOC100973813, UGT3A1, LOC100984166, LOC100975751, GUSB, KL